Biosynthesis of ansamycins - Streptomyces flavusporus
KEGG pathway sflu01051
Organism: Streptomyces flavusporus (Prokaryotes > Bacteria > Actinomycetota > Streptomyces)
The steps and any description are KEGG's general ones. This genome's genes are matched to them by orthology.
Only part of this genome's gene assignments is listed here.
Class: Metabolism > Metabolism of terpenoids and polyketides

Reactions:
  Aminofructose 6-phosphate => Iminoerythrose 4-phosphate. Aminofructose 6-phosphate + D-Ribose 5-phosphate <=> Iminoerythrose 4-phosphate + Sedoheptulose 7-phosphate (R06590, EC 2.2.1.1). Catalysed by transketolase: ACKTSN_06335, tkt (ACKTSN_07210).
